Pathway: Carbapenem biosynthesis - Kurthia sp. 11kri321
KEGG pathway kur00332
Organism: Kurthia sp. 11kri321 (Prokaryotes > Bacteria > Bacilli > Kurthia)
The steps and any description are KEGG's general ones. This genome's genes are matched to them by orthology.
Class: Metabolism > Biosynthesis of other secondary metabolites

Carbapenems are broad-spectrum beta-lactam antibiotics, which are often considered as the antibiotics of last resort. A naturally occurring carbapenem, thienamycin, was first discovered in Streptomyces cattleya. This diagram shows how a simple carbapenem, carbapenem-3-carboxylate, is synthesized from malonyl-CoA and pyrroline-5-carboxylate. For structurally complex carbapenems, such as thienamycin, olivanic acid, epi-thienamycin and carbapenems of the OA-6129 group, uncertainty remains about the mechanism and timing for the inversion of the C-5 carbapenam bridgehead, the desaturation of the C-2/C-3 bond and the attachment of the C-2 and C-6 side chains.

Reactions:
  L-Glutamate => L-Glutamyl 5-phosphate. ATP + L-Glutamate <=> ADP + L-Glutamyl 5-phosphate (R00239, EC 2.7.2.11). Catalysed by glutamate 5-kinase: proB (ASO14_1378).
  L-Glutamyl 5-phosphate => L-Glutamate 5-semialdehyde. L-Glutamate 5-semialdehyde + Orthophosphate + NADP+ <=> L-Glutamyl 5-phosphate + NADPH + H+ (R03313, EC 1.2.1.41). Catalysed by glutamate-5-semialdehyde dehydrogenase: proA (ASO14_1379).
